Nitrate reduction (assimilation) in Phyllobacterium phragmitis

Class: Nitrogen metabolism. Proteins placed by automatic annotation (unreviewed entries).

Other members. Genes: C5748_04260 (A0A2S9IVT5)
